A KEGG organism pathway
Organism: Candidatus Mycoplasma haematominutum (Prokaryotes > Bacteria > Mycoplasmatota > Mycoplasma)
Derived from the reference map by orthology, which does not show that the pathway is active here.

[Reactions]
L-Methionine => S-Adenosyl-L-methionine. Orthophosphate + Diphosphate + S-Adenosyl-L-methionine <=> ATP + L-Methionine + H2O (R00177, EC 2.5.1.6). Catalysed by S-adenosylmethionine synthetase: metK (MHM_00490).
Mercaptopyruvate => 3-Mercaptolactate. 3-Mercaptolactate + NAD+ <=> Mercaptopyruvate + NADH + H+ (R03104, EC 1.1.1.27). Catalysed by L-lactate dehydrogenase: ldh (MHM_01150).

This pathway is Cysteine and methionine metabolism - Candidatus Mycoplasma haematominutum.
KEGG pathway mhb00270
Class: Metabolism > Amino acid metabolism
